EMBL GEMs Magnetospirillum gryphiswaldense MSR 1 v2: Membrane Lipid Metabolism
Organism: Magnetospirillum gryphiswaldense MSR 1 v2
46 reactions and 26 genes.
The model file names no subsystems; reactions are grouped by the subsystem or pathway that their identifiers have in BiGG, VMH, KEGG or MetaCyc, so a group may be only a fragment of its pathway.

- Butanoyl-CoA + FAD ⇌ Crotonoyl-CoA + FADH2 in the cytosol. Acyl-CoA dehydrogenase (butanoyl-CoA) (EC 1.3.99.3), encoded by WP_024078452.1 or WP_024078463.1 or WP_024079789.1 or WP_024080846.1.
- (S)-3-Hydroxybutanoyl-CoA ⇌ Crotonoyl-CoA + H2O in the cytosol. 3-hydroxyacyl-CoA dehydratase (3-hydroxybutanoyl-CoA) (EC 4.2.1.55), encoded by WP_024078468.1 or WP_024079747.1 or WP_024080970.1 or WP_041633574.1.
- FAD + Hexanoyl-CoA (n-C6:0CoA) ⇌ FADH2 + Trans-Hex-2-enoyl-CoA in the cytosol. Acyl-CoA dehydrogenase (hexanoyl-CoA) (EC 1.3.99.3), encoded by WP_024078452.1 or WP_024078463.1 or WP_024079789.1 or WP_024080846.1.
- (S)-3-Hydroxyhexanoyl-CoA ⇌ H2O + Trans-Hex-2-enoyl-CoA in the cytosol. 3-hydroxyacyl-CoA dehydratase (3-hydroxyhexanoyl-CoA) (EC 4.2.1.74), encoded by WP_024078468.1 or WP_024079747.1 or WP_024080970.1 or WP_041633574.1.
- FAD + Octanoyl-CoA (n-C8:0CoA) ⇌ FADH2 + Trans-Oct-2-enoyl-CoA in the cytosol. Acyl-CoA dehydrogenase (octanoyl-CoA) (EC 1.3.99.3), encoded by WP_024078463.1 or WP_024079789.1 or WP_024080846.1.
- (S)-3-Hydroxyoctanoyl-CoA ⇌ H2O + Trans-Oct-2-enoyl-CoA in the cytosol. 3-hydroxyacyl-CoA dehydratase (3-hydroxyoctanoyl-CoA) (EC 4.2.1.74), encoded by WP_024078468.1 or WP_024079747.1 or WP_024080970.1 or WP_041633574.1.
- Decanoyl-CoA (n-C10:0CoA) + FAD ⇌ Trans-Dec-2-enoyl-CoA + FADH2 in the cytosol. Acyl-CoA dehydrogenase (decanoyl-CoA) (EC 1.3.99.3), encoded by WP_024078463.1 or WP_024079789.1 or WP_024080846.1.
- (S)-3-Hydroxydecanoyl-CoA ⇌ Trans-Dec-2-enoyl-CoA + H2O in the cytosol. 3-hydroxyacyl-CoA dehydratase (3-hydroxydecanoyl-CoA) (EC 4.2.1.74), encoded by WP_024078468.1 or WP_024079747.1 or WP_024080970.1 or WP_041633574.1.
- Dodecanoyl-CoA (n-C12:0CoA) + FAD → Trans-Dodec-2-enoyl-CoA + FADH2 in the cytosol. Acyl-CoA dehydrogenase (dodecanoyl-CoA) (EC 1.3.99.3), encoded by WP_024078463.1 or WP_024079789.1 or WP_024080846.1.
- (S)-3-Hydroxydodecanoyl-CoA ⇌ Trans-Dodec-2-enoyl-CoA + H2O in the cytosol. 3-hydroxyacyl-CoA dehydratase (3-hydroxydodecanoyl-CoA) (EC 4.2.1.74), encoded by WP_024078468.1 or WP_024079747.1 or WP_024080970.1 or WP_041633574.1.
- FAD + Tetradecanoyl-CoA (n-C14:0CoA) ⇌ FADH2 + Trans-Tetradec-2-enoyl-CoA in the cytosol. Acyl-CoA dehydrogenase (tetradecanoyl-CoA) (EC 1.3.99.3), encoded by WP_024078463.1 or WP_024079789.1 or WP_024080846.1.
- Tetradecenoyl-CoA (n-C14:1CoA) ⇌ Trans-Tetradec-2-enoyl-CoA in the cytosol. 3-cis-2-trans-enoyl-CoA isomerase (EC 5.3.3.8), encoded by WP_024079231.1 or WP_024079747.1 or WP_024080970.1 or WP_041633574.1.
- (S)-3-Hydroxytetradecanoyl-CoA ⇌ H2O + Trans-Tetradec-2-enoyl-CoA in the cytosol. 3-hydroxyacyl-CoA dehydratase (3-hydroxytetradecanoyl-CoA) (EC 4.2.1.74), encoded by WP_024078468.1 or WP_024079747.1 or WP_024080970.1 or WP_041633574.1.
- FAD + Palmitoyl-CoA (n-C16:0CoA) ⇌ FADH2 + Trans-Hexadec-2-enoyl-CoA in the cytosol. Acyl-CoA dehydrogenase (hexadecanoyl-CoA) (EC 1.3.99.3), encoded by WP_024078463.1 or WP_024079789.1 or WP_024080846.1.
- Hexadecenoyl-CoA (n-C16:1CoA) ⇌ Trans-Hexadec-2-enoyl-CoA in the cytosol. 3-cis-2-trans-enoyl-CoA isomerase (EC 5.3.3.8), encoded by WP_024079231.1 or WP_024079747.1 or WP_024080970.1 or WP_041633574.1.
- (S)-3-Hydroxyhexadecanoyl-CoA ⇌ H2O + Trans-Hexadec-2-enoyl-CoA in the cytosol. 3-hydroxyacyl-CoA dehydratase (3-hydroxyhexadecanoyl-CoA) (EC 4.2.1.74), encoded by WP_024078468.1 or WP_024079747.1 or WP_024080970.1 or WP_041633574.1.
- FAD + Stearoyl-CoA (n-C18:0CoA) ⇌ FADH2 + Trans-Octadec-2-enoyl-CoA in the cytosol. Acyl-CoA dehydrogenase (octadecanoyl-CoA), encoded by WP_024078463.1 or WP_024079789.1 or WP_024080846.1.
- Octadecenoyl-CoA (n-C18:1CoA) ⇌ Trans-Octadec-2-enoyl-CoA in the cytosol. 3-cis-2-trans-enoyl-CoA isomerase (EC 5.3.3.8), encoded by WP_024079231.1 or WP_024079747.1 or WP_024080970.1 or WP_041633574.1.
- (S)-3-Hydroxyoctadecanoyl-CoA ⇌ H2O + Trans-Octadec-2-enoyl-CoA in the cytosol. 3-hydroxyacyl-CoA dehydratase (3-hydroxyoctadecanoyl-CoA) (EC 4.2.1.134), encoded by WP_024079747.1 or WP_024080970.1 or WP_041633574.1.
- 2 Acetyl-CoA ⇌ Acetoacetyl-CoA + CoA in the cytosol. Acetyl-CoA C-acetyltransferase (EC 2.3.1.9), encoded by WP_024080070.1 or WP_024081331.1.
- Acetoacetyl-CoA + H+ + NADH ⇌ (S)-3-Hydroxybutanoyl-CoA + NAD+ in the cytosol. 3-hydroxyacyl-CoA dehydrogenase (acetoacetyl-CoA) (EC 1.1.1.35), encoded by WP_024082074.1.
- (S)-3-Hydroxybutanoyl-CoA + NAD+ → Acetoacetyl-CoA + H+ + NADH in the cytosol. 3-hydroxyacyl-CoA dehydrogenase (acetoacetyl-CoA) (EC 1.1.1.35), encoded by WP_024078467.1 or WP_024079231.1.
- Acetoacetyl-CoA + CoA → 2 Acetyl-CoA in the cytosol. 3-ketoacyl-CoA thiolase (EC 2.3.1.9), encoded by WP_024078453.1.
- Acetyl-CoA + ATP + Bicarbonate → ADP + H+ + Malonyl-CoA + Phosphate in the cytosol. Acetyl-CoA carboxylase (EC 6.4.1.2), encoded by WP_024078792.1 and WP_024078793.1 and WP_024079979.1 and WP_024081189.1.
- Acyl carrier protein + Malonyl-CoA ⇌ CoA + Malonyl-[acyl-carrier protein] in the cytosol. Malonyl-CoA-ACP transacylase (EC 2.3.1.86), encoded by WP_024079724.1 or WP_024079862.1 or (WP_024079722.1 and WP_024079724.1).
- Acetyl-ACP + H+ + Malonyl-[acyl-carrier protein] → Acyl carrier protein + Acetoacetyl-ACP + CO2 in the cytosol. Beta-ketoacyl-ACP synthase (EC 2.3.1.86), encoded by WP_024079489.1 or WP_024079721.1 or WP_041633462.1.
- Acyl carrier protein + Acetyl-CoA ⇌ Acetyl-ACP + CoA in the cytosol. Acetyl-CoA ACP transacylase (EC 2.3.1.86), encoded by WP_024079489.1 or WP_024079721.1 or WP_041633462.1 or (WP_024079722.1 and WP_041633462.1).
- Acetyl-CoA + H+ + Malonyl-[acyl-carrier protein] → Acetoacetyl-ACP + CO2 + CoA in the cytosol. Beta-ketoacyl-ACP synthase (2) (EC 2.3.1.180), encoded by WP_024079489.1 or WP_024079721.1 or WP_041633462.1.
- Dodecanoyl-ACP (n-C12:0ACP) + 2 H+ + Malonyl-[acyl-carrier protein] + NADPH → (R)-3-Hydroxytetradecanoyl-[acyl-carrier protein] + Acyl carrier protein + CO2 + NADP+ in the cytosol. 3-hydroxy-myristoyl-ACP synthesis, encoded by WP_024079721.1 and WP_024079723.1.
- H+ + Malonyl-[acyl-carrier protein] → Acetyl-ACP + CO2 in the cytosol. Malonyl-ACP decarboxylase (EC 4.1.1.87), encoded by WP_024079489.1 or WP_024079721.1 or WP_041633462.1.
- H2O + 0.02 CDPdiacylglycerol (E coli) → CMP + 2 H+ + 0.02 Phosphatidate (E.coli) in the cytosol. CDP-Diacylglycerol pyrophostatase (Ecoli), no gene assigned.
- CTP + H+ + 0.02 Phosphatidate (E.coli) ⇌ Diphosphate + 0.02 CDPdiacylglycerol (E coli) in the cytosol. CDP-Diacylglycerol synthetase (Ecoli), encoded by WP_024079446.1.
- 3-Oxohexanoyl-CoA + H+ + NADH ⇌ (S)-3-Hydroxyhexanoyl-CoA + NAD+ in the cytosol. 3-hydroxyacyl-CoA dehydrogenase (3-oxohexanoyl-CoA) (EC 1.1.1.35), encoded by WP_024082074.1.
- (S)-3-Hydroxyhexanoyl-CoA + NAD+ → 3-Oxohexanoyl-CoA + H+ + NADH in the cytosol. 3-hydroxyacyl-CoA dehydrogenase (3-oxohexanoyl-CoA) (EC 1.1.1.35), encoded by WP_024078467.1 or WP_024079231.1.
- 3-Oxooctanoyl-CoA + H+ + NADH ⇌ (S)-3-Hydroxyoctanoyl-CoA + NAD+ in the cytosol. 3-hydroxyacyl-CoA dehydrogenase (3-oxooctanoyl-CoA) (EC 1.1.1.35), encoded by WP_024082074.1.
- (S)-3-Hydroxyoctanoyl-CoA + NAD+ → 3-Oxooctanoyl-CoA + H+ + NADH in the cytosol. 3-hydroxyacyl-CoA dehydrogenase (3-oxooctanoyl-CoA) (EC 1.1.1.35), encoded by WP_024078467.1 or WP_024079231.1.
- 3-Oxodecanoyl-CoA + H+ + NADH ⇌ (S)-3-Hydroxydecanoyl-CoA + NAD+ in the cytosol. 3-hydroxyacyl-CoA dehydrogenase (3-oxodecanoyl-CoA) (EC 1.1.1.35), encoded by WP_024082074.1.
- (S)-3-Hydroxydecanoyl-CoA + NAD+ → 3-Oxodecanoyl-CoA + H+ + NADH in the cytosol. 3-hydroxyacyl-CoA dehydrogenase (3-oxodecanoyl-CoA) (EC 1.1.1.35), encoded by WP_024078467.1 or WP_024079231.1.
- 3-Oxododecanoyl-CoA + H+ + NADH ⇌ (S)-3-Hydroxydodecanoyl-CoA + NAD+ in the cytosol. 3-hydroxyacyl-CoA dehydrogenase (3-oxododecanoyl-CoA) (EC 1.1.1.35), encoded by WP_024082074.1.
- (S)-3-Hydroxydodecanoyl-CoA + NAD+ → 3-Oxododecanoyl-CoA + H+ + NADH in the cytosol. 3-hydroxyacyl-CoA dehydrogenase (3-oxododecanoyl-CoA) (EC 1.1.1.35), encoded by WP_024078467.1 or WP_024079231.1.
- 3-Oxotetradecanoyl-CoA + H+ + NADH ⇌ (S)-3-Hydroxytetradecanoyl-CoA + NAD+ in the cytosol. 3-hydroxyacyl-CoA dehydrogenase (3-oxotetradecanoyl-CoA) (EC 1.1.1.35), encoded by WP_024082074.1.
- (S)-3-Hydroxytetradecanoyl-CoA + NAD+ → 3-Oxotetradecanoyl-CoA + H+ + NADH in the cytosol. 3-hydroxyacyl-CoA dehydrogenase (3-oxotetradecanoyl-CoA) (EC 1.1.1.35), encoded by WP_024078467.1 or WP_024079231.1.
- 3-Oxohexadecanoyl-CoA + H+ + NADH ⇌ (S)-3-Hydroxyhexadecanoyl-CoA + NAD+ in the cytosol. 3-hydroxyacyl-CoA dehydrogenase (3-oxohexadecanoyl-CoA) (EC 1.1.1.35), encoded by WP_024082074.1.
- (S)-3-Hydroxyhexadecanoyl-CoA + NAD+ → 3-Oxohexadecanoyl-CoA + H+ + NADH in the cytosol. 3-hydroxyacyl-CoA dehydrogenase (3-oxohexadecanoyl-CoA) (EC 1.1.1.35), encoded by WP_024078467.1 or WP_024079231.1.
- 3-Oxooctadecanoyl-CoA + H+ + NADH ⇌ (S)-3-Hydroxyoctadecanoyl-CoA + NAD+ in the cytosol. 3-hydroxyacyl-CoA dehydrogenase (3-oxooctadecanoyl-CoA), peroxisomal (EC 1.1.1.35), encoded by WP_024082074.1.
- (S)-3-Hydroxyoctadecanoyl-CoA + NAD+ → 3-Oxooctadecanoyl-CoA + H+ + NADH in the cytosol. 3-hydroxyacyl-CoA dehydrogenase (3-oxooctadecanoyl-CoA) (EC 1.1.1.35), encoded by WP_024079231.1.

Genes: WP_024080070.1, WP_024081331.1, WP_024078792.1, WP_024078793.1, WP_024079979.1, WP_024081189.1, WP_024078452.1, WP_024078463.1, WP_024079789.1, WP_024080846.1, WP_024079489.1, WP_024079721.1, WP_041633462.1, WP_024079722.1, WP_024079231.1, WP_024079747.1, WP_024080970.1, WP_041633574.1, WP_024079446.1, WP_024078468.1, WP_024082074.1, WP_024078467.1, WP_024079723.1, WP_024078453.1, WP_024079724.1, WP_024079862.1